Styrene degradation in unclassified Barnesiellaceae (metagenomic species pangenome msp_1826)
Subsystem of Gut microbiome atlas model msp_1826, a genome-scale metabolic model of unclassified Barnesiellaceae (metagenomic species pangenome msp_1826). It holds 3 reactions.
The model file names no subsystems; reactions are grouped by the subsystem or pathway that their identifiers have in BiGG, VMH, KEGG or MetaCyc, so a group may be only a fragment of its pathway.

- H2O + 2-Hydroxy-6-oxoocta-2,4,7-trienoate => H+ + Acrylate + Oxopent-4-enoate in the cytosol. 2-Hydroxy-6-oxoocta-2,4,7-trienoate formylhydrolase (EC 3.7.1.9), no gene assigned.
- Acetate + Lactoyl-CoA <=> Acetyl-CoA + L-Lactate in the cytosol. rxn03798 (EC 2.8.3.1), no gene assigned.
- NH3 + PACT => 2 H2O + H+ + Benzyl cyanide in the cytosol. phenylacetonitrile aminohydrolase (EC 3.5.5.1), no gene assigned.